A KEGG organism pathway
Organism: Pyramidobacter piscolens (Prokaryotes > Bacteria > Synergistota > Pyramidobacter)
Derived from the reference map by orthology, which does not show that the pathway is active here.

Reactions
* L-Tyrosine <=> 3-(4-Hydroxyphenyl)pyruvate. L-Tyrosine + 2-Oxoglutarate <=> 3-(4-Hydroxyphenyl)pyruvate + L-Glutamate (R00734, EC 2.6.1.1, 2.6.1.9). Catalysed by aspartate aminotransferase: aspC (CE91St28_02350), aspB (CE91St28_04950), CE91St28_17120, CE91St28_20670, CE91St28_24430; histidinol-phosphate aminotransferase: hisC (CE91St28_05250).

This pathway is Tyrosine metabolism - Pyramidobacter piscolens.
KEGG pathway ppio00350
Class: Metabolism > Amino acid metabolism
